Pentose and glucuronate interconversions - Pseudomonas entomophila
KEGG pathway pen00040
Organism: Pseudomonas entomophila (Prokaryotes > Bacteria > other Gammaproteobacteria > Pseudomonas)
Derived from the reference map by orthology, which does not show that the pathway is active here.
Class: Metabolism > Carbohydrate metabolism

Reactions
  UDP-glucose <=> UDP-glucuronate. UDP-glucose + H2O + 2 NAD+ <=> UDP-glucuronate + 2 NADH + 2 H+ (R00286, EC 1.1.1.22). Catalysed by UDPglucose 6-dehydrogenase: PSEEN3359.
  D-Xylulose <=> D-Xylulose 5-phosphate. ATP + D-Xylulose <=> ADP + D-Xylulose 5-phosphate (R01639, EC 2.7.1.17). Catalysed by xylulokinase: mtlY (PSEEN1988).
  D-Glucose 1-phosphate => UDP-glucose. UTP + D-Glucose 1-phosphate <=> Diphosphate + UDP-glucose (R00289, EC 2.7.7.9). Catalysed by UTP--glucose-1-phosphate uridylyltransferase: galU (PSEEN2294).
  2,5-Dioxopentanoate => 2-Oxoglutarate. 2,5-Dioxopentanoate + NADP+ + H2O <=> 2-Oxoglutarate + NADPH + H+ (R00264, EC 1.2.1.26). Catalysed by 2,5-dioxopentanoate dehydrogenase: PSEEN2655, PSEEN4052.
  D-Ribulose 5-phosphate <=> D-Xylulose 5-phosphate (R01529, EC 5.1.3.1). Catalysed by ribulose-phosphate 3-epimerase: rpe (PSEEN0442).
  D-Ribulose 1-phosphate <=> Glycerone phosphate + Glycolaldehyde (R12696, EC 4.1.2.17). Catalysed by L-fuculose-phosphate aldolase: PSEEN2381.
